Proteasomal Pup-dependent pathway in Streptomyces cahuitamycinicus

Class: Protein degradation. Proteins placed by automatic annotation (unreviewed entries).

Other members. Genes: prcB (C1J00_41560, A0A2N8TBV8), prcA (C1J00_29530, A0A2N8TI68), prcB (C1J00_29525, A0A2N8TI72), pup (C1J00_29515, A0A2N8TIB3), pafA (C1J00_19465, A0A2N8TNH3)
